Pathway: Lysosome - Molothrus ater (brown-headed cowbird)
KEGG pathway mate04142
Organism: Molothrus ater (brown-headed cowbird) (Eukaryotes > Animals > Birds > Passeriformes)
Genes are placed on KEGG's reference pathway by orthology. The organism may not use every step.
Only part of this genome's gene assignments is listed here.
Class: Cellular Processes > Transport and catabolism

Genes
PIKFYVE (118688752): 1-phosphatidylinositol-3-phosphate 5-kinase [K00921; EC 2.7.1.150]
PPT1 (118695482): palmitoyl-protein thioesterase [K01074; EC 3.1.2.22]
NAGPA (118692595): N-acetylglucosamine-1-phosphodiester alpha-N-acetylglucosaminidase [K01125; EC 3.1.4.45]
ARSA (118698349): arylsulfatase A [K01134; EC 3.1.6.8]
IDS (118698914): iduronate 2-sulfatase [K01136; EC 3.1.6.13]
GNS (118697940): N-acetylglucosamine-6-sulfatase [K01137; EC 3.1.6.14]
DNASE2B (118689295): deoxyribonuclease II [K01158; EC 3.1.22.1]
GLA (118698748): alpha-galactosidase [K01189; EC 3.2.1.22]
MANBA (118685940): beta-mannosidase [K01192; EC 3.2.1.25]
GUSB (118694045): beta-glucuronidase [K01195; EC 3.2.1.31]
HYAL3 (118691843): hyaluronoglucosaminidase [K01197; EC 3.2.1.35]
HYAL1 (118691877): hyaluronoglucosaminidase [K01197; EC 3.2.1.35]
SPAM1 (118697526): hyaluronoglucosaminidase [K01197; EC 3.2.1.35]
118698168: hyaluronoglucosaminidase [K01197; EC 3.2.1.35]
GBA1 (118695840): lysosomal acid glucosylceramidase [K01201; EC 3.2.1.45]
118696157: lysosomal acid glucosylceramidase-like [K01201; EC 3.2.1.45]
GALC (118687554): galactosylceramidase [K01202; EC 3.2.1.46]
NAGLU (118696798): alpha-N-acetylglucosaminidase [K01205; EC 3.2.1.50]
FUCA2 (118684569): alpha-L-fucosidase [K01206; EC 3.2.1.51]
FUCA1 (118695454): alpha-L-fucosidase [K01206; EC 3.2.1.51]
IDUA (118699581): L-iduronidase [K01217; EC 3.2.1.76]
CTSC (118690405): cathepsin C [K01275; EC 3.4.14.1]
TPP1 (118692591): tripeptidyl-peptidase I [K01279; EC 3.4.14.9]
CTSB (118684786): cathepsin B [K01363; EC 3.4.22.1]
CTSL (118699355): cathepsin L [K01365; EC 3.4.22.15]
CTSH (118691002): cathepsin H [K01366; EC 3.4.22.16]
118695998: cathepsin S [K01368; EC 3.4.22.27]
LGMN (118687588): legumain [K01369; EC 3.4.22.34]
CTSK (118695997): cathepsin K [K01371; EC 3.4.22.38]
CTSE (118696312): cathepsin E [K01382; EC 3.4.23.34]
118698306: cathepsin E [K01382; EC 3.4.23.34]
SGSH (118693872): N-sulfoglucosamine sulfohydrolase [K01565; EC 3.10.1.1]
ATP6V1H (118701687): V-type H+-transporting ATPase subunit H [K02144]
ATP6V0D1 (118691224): V-type H+-transporting ATPase subunit d [K02146]
ATP6V0D2 (118701812): V-type H+-transporting ATPase subunit d [K02146]
ATP6V1B2 (118695224): V-type H+-transporting ATPase subunit B [K02147]
ATP6V1C2 (118684806): V-type H+-transporting ATPase subunit C [K02148]
ATP6V1C1 (118699229): V-type H+-transporting ATPase subunit C [K02148]
ATP6V1D (118687031): V-type H+-transporting ATPase subunit D [K02149]
ATP6V1E1 (118698218): V-type H+-transporting ATPase subunit E [K02150]
ATP6V1G3 (118689637): V-type H+-transporting ATPase subunit G [K02152]
ATP6V1G1 (118693474): V-type H+-transporting ATPase subunit G [K02152]
118688297: V-type H+-transporting ATPase subunit e [K02153]
ATP6V0E1 (118691931): V-type H+-transporting ATPase subunit e [K02153]
TCIRG1 (118687648): V-type H+-transporting ATPase subunit a [K02154]
ATP6V0A2 (118692951): V-type H+-transporting ATPase subunit a [K02154]
ATP6V0A1 (118696819): V-type H+-transporting ATPase subunit a [K02154]
ATP6V0A4 (118697898): V-type H+-transporting ATPase subunit a [K02154]
ATP6V0C (118692454): V-type H+-transporting ATPase 16kDa proteolipid subunit [K02155]
ATP6V0B (118689679): V-type H+-transporting ATPase 21kDa proteolipid subunit [K03661]
LAMTOR3 (118686033): ragulator complex protein LAMTOR3 [K04370]
CLTB (118691939): clathrin light chain B [K04645]
CLTCL1 (118692838): clathrin heavy chain [K04646]
CLTC (118694287): clathrin heavy chain [K04646]
118697415: mucolipin 1 [K04992]
MCOLN1 (118697437): mucolipin 1 [K04992]
MCOLN2 (118689564): mucolipin 2 [K04993]
CLCN7 (118692691): chloride channel 7 [K05016]
TLR3 (118686148): toll-like receptor 3 [K05401]
PLA2G15 (118691185): lysophospholipase III [K06129; EC 3.1.1.5]
LAMP1 (118691725): lysosomal-associated membrane protein 1/2 [K06528]
LAMP2 (118698571): lysosomal-associated membrane protein 1/2 [K06528]
IGF2R (118684837): insulin-like growth factor 2 receptor [K06564]
MTOR (118694871): serine/threonine-protein kinase mTOR [K07203; EC 2.7.11.1]
RAB7A (118691609): Ras-related protein Rab-7A [K07897; EC 3.6.5.2]
GNPTAB (118697521): UDP-N-acetylglucosamine-lysosomal-enzyme [K08239; EC 2.7.8.17]
MLST8 (118692676): target of rapamycin complex subunit LST8 [K08266]
BLOC1S4 (118684195): biogenesis of lysosome-related organelles complex 1 subunit 4 [K08366]
STX17 (118698382): syntaxin 17 [K08491]
SNAP29 (118693036): synaptosomal-associated protein 29 [K08509]
VAMP8 (118695202): vesicle-associated membrane protein 8 [K08512]
VAMP7 (118698553): vesicle-associated membrane protein 7 [K08515]
CTSZ (118694444): cathepsin X [K08568; EC 3.4.18.1]
MITF (118691599): microphthalmia-associated transcription factor [K09455]
GNPTG (118692471): N-acetylglucosamine-1-phosphate transferase, gamma subunit [K10087]
HGSNAT (118685809): heparan-alpha-glucosaminide N-acetyltransferase [K10532; EC 2.3.1.78]
TELO2 (118692711): telomere length regulation protein [K11137]
AP2A2 (118686810): AP-2 complex subunit alpha [K11824]
AP2B1 (118694056): AP-2 complex subunit beta-1 [K11825]
AP2M1 (118689971): AP-2 complex subunit mu-1 [K11826]
SLC17A5 (118685589): MFS transporter, ACS family, solute carrier family 17 (sodium-dependent inorganic phosphate cotransporter), member 5 [K12301]
ENTPD4 (118695250): ectonucleoside triphosphate diphosphohydrolase 4 [K12305; EC 3.6.1.6]
GLB1 (118701575): beta-galactosidase [K12309; EC 3.2.1.23]
118692368: lysosomal alpha-glucosidase [K12316; EC 3.2.1.20]
GAA (118693941): lysosomal alpha-glucosidase [K12316; EC 3.2.1.20]
SLC11A1 (118689013): natural resistance-associated macrophage protein 1 [K12347]
ASAH1 (118686232): acid ceramidase [K12348; EC 3.5.1.23]
SMPD1 (118687263): sphingomyelin phosphodiesterase [K12350; EC 3.1.4.12]
CLN6 (118690663): ceroid-lipofuscinosis neuronal protein 6 [K12359]
CLN8 (118685248): ceroid-lipofuscinosis neuronal protein 8 [K12360]
PSAP (118687997): saposin [K12382]
GM2A (118692248): ganglioside GM2 activator [K12383]
SCARB2 (118685869): lysosome membrane protein 2 [K12384]
CTNS (118694049): cystinosin [K12386]
LAPTM4B (118683965): lysosomal-associated transmembrane protein [K12387]
LAPTM4A (118685032): lysosomal-associated transmembrane protein [K12387]
LAPTM5 (118695361): lysosomal-associated transmembrane protein [K12387]
AP1G1 (118691085): AP-1 complex subunit gamma-1 [K12391]
AP1B1 (118692980): AP-1 complex subunit beta-1 [K12392]
AP1S2 (118689391): AP-1 complex subunit sigma 1/2 [K12394]
AP1S3 (118690191): AP-1 complex subunit sigma-3 [K12395]
AP3D1 (118696903): AP-3 complex subunit delta [K12396]
AP3B2 (118690769): AP-3 complex subunit beta [K12397]
AP3B1 (118699537): AP-3 complex subunit beta [K12397]
AP3S2 (118690631): AP-3 complex subunit sigma [K12399]
AP3S1 (118699367): AP-3 complex subunit sigma [K12399]
AP4E1 (118690853): AP-4 complex subunit epsilon-1 [K12400]
AP4B1 (118696401): AP-4 complex subunit beta-1 [K12401]
AP4S1 (118686822): AP-4 complex subunit sigma-1 [K12403]
GGA2 (118692652): ADP-ribosylation factor-binding protein GGA [K12404]
GGA3 (118693967): ADP-ribosylation factor-binding protein GGA [K12404]
GGA1 (118698079): ADP-ribosylation factor-binding protein GGA [K12404]
CTSA (118694596): cathepsin A (carboxypeptidase C) [K13289; EC 3.4.16.5]
TPCN2 (118687505): two pore calcium channel protein 2 [K14077]
118692125: solute carrier family 36 (proton-coupled amino acid transporter) [K14209]
SLC36A4 (118692343): solute carrier family 36 (proton-coupled amino acid transporter) [K14209]
ACP5 (118697443): tartrate-resistant acid phosphatase type 5 [K14379; EC 3.1.3.2]
SLC15A4 (118692865): solute carrier family 15 (peptide/histidine transporter), member 3/4 [K14638]
SLC38A9 (118699256): solute carrier family 38 (sodium-coupled neutral amino acid transporter), member 9 [K14995]
SLC29A1 (118684964): solute carrier family 29 (equilibrative nucleoside transporter), member 1/2/3 [K15014]
SLC29A3 (118700293): solute carrier family 29 (equilibrative nucleoside transporter), member 1/2/3 [K15014]
118698778: Ras-related GTP-binding protein A/B [K16185]
RRAGD (118684788): Ras-related GTP-binding protein C/D [K16186]
RRAGC (118695533): Ras-related GTP-binding protein C/D [K16186]
BLOC1S2 (118688287): biogenesis of lysosome-related organelles complex 1 subunit 2 [K16750]
TPCN1 (118692975): two pore calcium channel protein 1 [K16896]
VPS26A (118688320): vacuolar protein sorting-associated protein 26A/B [K18466]
VPS26B (118695730): vacuolar protein sorting-associated protein 26A/B [K18466]
VPS29 (118693111): vacuolar protein sorting-associated protein 29 [K18467]
VPS35 (118691046): vacuolar protein sorting-associated protein 35 [K18468]
AP5Z1 (118692469): AP-5 complex subunit zeta-1 [K19025]
ZFYVE26 (118687076): zinc finger FYVE domain-containing protein 26 [K19027]
LITAF (118692807): lipopolysaccharide-induced tumor necrosis factor-alpha factor [K19363]
OSBPL2 (118694471): oxysterol-binding protein-related protein 1/2 [K20174]
OSBPL1A (118700251): oxysterol-binding protein-related protein 1/2 [K20174]
VPS11 (118695736): vacuolar protein sorting-associated protein 11 [K20179]
VPS16 (118686532): vacuolar protein sorting-associated protein 16 [K20180]
VPS18 (118687472): vacuolar protein sorting-associated protein 18 [K20181]
VPS33A (118692940): vacuolar protein sorting-associated protein 33A [K20182]
VPS39 (118687316): Vam6/Vps39-like protein vacuolar protein sorting-associated protein 39 [K20183]
VPS41 (118700524): vacuolar protein sorting-associated protein 41 [K20184]
BLOC1S1 (118701281): biogenesis of lysosome-related organelles complex 1 subunit 1 [K20185]
BLOC1S6 (118690583): biogenesis of lysosome-related organelles complex 1 subunit 6 [K20188]
DTNBP1 (118684028): dysbindin [K20189]
LAMTOR2 (118695843): ragulator complex protein LAMTOR2 [K20398]
118694404: DEP domain-containing mTOR-interacting protein [K20402]
DEPTOR (118701787): DEP domain-containing mTOR-interacting protein [K20402]
TTI1 (118694451): TELO2-interacting protein 1 [K20403]
OSBPL6 (118688632): oxysterol-binding protein-related protein 3/6/7 [K20463]
OSBPL7 (118696808): oxysterol-binding protein-related protein 3/6/7 [K20463]
OSBPL3 (118701717): oxysterol-binding protein-related protein 3/6/7 [K20463]
OSBPL5 (118686907): oxysterol-binding protein-related protein 5 [K20464]
KXD1 (118696967): KxDL motif-containing protein 1 [K20818]
BORCS6 (118684714): BLOC-1 related complex subunit 6 [K20820]
BORCS7 (118688468): BLOC-1 related complex subunit 7 [K20821]
FIG4 (118684886): phosphatidylinositol 3,5-bisphosphate 5-phosphatase [K22913; EC 3.1.3.-]
PLEKHM1 (118696770): pleckstrin homology domain-containing family M member 1 [K23282]
OSTM1 (118685348): osteopetrosis-associated transmembrane protein 1 (chloride channel 7 beta subunit) [K23863]
DMXL2 (118690861): rabconnectin-3a [K24155]
DMXL1 (118699054): rabconnectin-3a [K24155]
ROGDI (118692719): protein rogdi [K24628]
WDR7 (118698938): rabconnectin-3b [K24738]
NCOA7 (118700166): nuclear receptor coactivator 7 [K25442]
GPR155 (118689002): lysosomal cholesterol signaling protein [K28455]
